Phosphonate and phosphinate metabolism - Streptomyces calvus
KEGG pathway sast00440
Organism: Streptomyces calvus (Prokaryotes > Bacteria > Actinomycetota > Streptomyces)
Derived from the reference map by orthology, which does not show that the pathway is active here.
Class: Metabolism > Metabolism of other amino acids

## Reactions
- Demethylphosphinothricin => N-Acetyldemethylphosphinothricin. Demethylphosphinothricin + Acetyl-CoA <=> N-Acetyldemethylphosphinothricin + CoA (R08871, EC 2.3.1.183). Catalysed by phosphinothricin acetyltransferase: CD934_19325.
- L-Phosphinothricin => N-Acetylphosphinothricin. Acetyl-CoA + L-Phosphinothricin <=> CoA + N-Acetylphosphinothricin (R08938, EC 2.3.1.183). Catalysed by phosphinothricin acetyltransferase: CD934_19325.
